# Ascorbate and aldarate metabolism - Tamlana sp. s12
KEGG pathway tay00053
Organism: Tamlana sp. s12 (Prokaryotes > Bacteria > Bacteroidota > Tamlana)
The steps and any description are KEGG's general ones. This genome's genes are matched to them by orthology.
Class: Metabolism > Carbohydrate metabolism

UDP-GlcA/GalA biosynthesis, UDP-Glc => UDP-GlcA => UDP-GalA (module M00999, complete in this genome):
Step 1: UDP-glucose => UDP-glucuronate. UDP-glucose + H2O + 2 NAD+ <=> UDP-glucuronate + 2 NADH + 2 H+ (R00286, EC 1.1.1.22). Catalysed by UDPglucose 6-dehydrogenase: JJL45_07060, JJL45_10655.
Step 2: UDP-glucuronate <=> UDP-D-galacturonate (R01385, EC 5.1.3.6). Catalysed by UDP-glucuronate 4-epimerase: JJL45_07055, JJL45_10665.

Further reactions:
* beta-D-Glucuronoside => D-Glucuronate. H2O + beta-D-Glucuronoside <=> D-Glucuronate + Alcohol (R01478, EC 3.2.1.31). Catalysed by beta-glucuronidase: JJL45_09430.
* L-Gulonate <=> L-Gulono-1,4-lactone. L-Gulono-1,4-lactone + H2O <=> L-Gulonate (R02933, EC 3.1.1.17). Catalysed by gluconolactonase: JJL45_07625.
* D-Glucuronolactone <=> D-Glucarate. D-Glucuronolactone + NAD+ + 2 H2O <=> D-Glucarate + NADH + H+ (R02957, EC 1.2.1.3). Catalysed by aldehyde dehydrogenase (NAD+): JJL45_14460.
* 2,5-Dioxopentanoate <=> 2-Oxoglutarate. 2,5-Dioxopentanoate + NADP+ + H2O <=> 2-Oxoglutarate + NADPH + H+ (R00264, EC 1.2.1.3). Catalysed by aldehyde dehydrogenase (NAD+): JJL45_14460.
* D-Galactaro-1,4-lactone <=> 5-Dehydro-4-deoxy-D-glucarate (R10847, EC 5.5.1.27). Catalysed by D-galactarolactone cycloisomerase: JJL45_04650.

Modules complete in this genome:
* UDP-GlcA/GalA biosynthesis, UDP-Glc => UDP-GlcA => UDP-GalA (M00999)
